# Glycine Biosynthesis (PW408763)

Organism: Escherichia coli O157:H7 str. EC4115
Category: Metabolic
Propagated by homology from PW000808

## Summary
Glycine biosynthesis is dependent on L-serine. L-serine is enters the cell through transporters (serine / threonine:H+ symporter TdcC, serine/threonine: Na symporter , serine:H+ symporter SdaC) and then proceeds through reversible reaction with a tetrahydrofolic acid through a serine hydroxymethyltransferase enzyme in order to produce glycine, 5,10-methylene tetrahydrofolate and water. 5,10-methylene tetrahydrofolate is a major source of one-carbon units used in other metabolic pathways.

## Reactions among these elements
1. L-Serine + Tetrahydrofolic acid => Water + Glycine + 5,10-Methylene-THF; enzyme: Serine hydroxymethyltransferase

## Compounds and other labels in the diagram
5,10-Methylene-THF; Glycine; Hydrogen Ion; L-Serine; Sodium; Tetrahydrofolic acid; Water